# Vesicle trafficking > exocytic trafficking > exocytosis regulation

Organism: Miscanthus sinensis
Source: MapMan bin assignment (PLAZA 5.0)

Vesicle trafficking > exocytic trafficking > exocytosis regulation > Exocyst-associated SCD complex (8):
Misin09G134700 Misin10G109400 Misin17G049700 Misin06G371400 Misin05G170800 Misin05G170900 Misin06G170400 Misin05G403900

Vesicle trafficking > exocytic trafficking > exocytosis regulation > regulatory protein (SCAMP) (17):
- Misin16G192200
- Misin13G033700
- Misin06G163100
- Misin08G249900
- Misin07G162700
- Misin12G221000
- Misin02G158400
- Misin05G292100
- Misin03G324500
- Misin11G178300
- Misin17G193200
- Misin04G322800
- Misin06G282000
- Misin07G454300
- Misin02G158300
- Misin01G162000
- Misin01G162100

Vesicle trafficking > exocytic trafficking > exocytosis regulation > regulatory protein (NERD1) (2):
Misin18G281700 Misin19G276600

Identifier: 22.5.2
Parent bin: Vesicle trafficking > exocytic trafficking
Child terms with annotated genes: Vesicle trafficking > exocytic trafficking > exocytosis regulation > Exocyst-associated SCD complex (8); Vesicle trafficking > exocytic trafficking > exocytosis regulation > regulatory protein (SCAMP) (17); Vesicle trafficking > exocytic trafficking > exocytosis regulation > regulatory protein (NERD1) (2)
